AGORA2 Timonella senegalensis JC301: Pentose and glucuronate interconversions
Organism: Timonella senegalensis JC301
8 reactions and 7 genes.

- L-arabinitol + NADP+ ⇌ L-arabinose + H+ + NADPH in the cytosol. L-arabinitol:NADP oxidoreductase (EC 1.1.1.21), encoded by HGSM_RS02765.
- L-arabinose ⇌ L-Ribulose in the cytosol. L-arabinose isomerase (EC 5.3.1.4), encoded by HGSM_RS00970.
- 2-Dehydro-3-deoxy-D-gluconate + ATP → 2-Dehydro-3-deoxy-D-gluconate 6-phosphate + ADP + H+ in the cytosol. 2-dehydro-3-deoxygluconokinase (EC 2.7.1.178, 2.7.1.45), encoded by HGSM_RS10680.
- D-glucuronate ⇌ D-Fructuronate in the cytosol. glucuronate isomerase (D-glucuronate) (EC 5.3.1.12), encoded by HGSM_RS13395.
- D-Mannonate + NAD+ ⇌ D-Fructuronate + H+ + NADH in the cytosol. Mannonate oxidoreductase (EC 1.1.1.57), encoded by HGSM_RS13400.
- D-Galacturonate ⇌ D-Tagaturonate in the cytosol. glucuronate isomerase (D-galacturonate) (EC 5.3.1.12), encoded by HGSM_RS13395.
- L-Ribulose 5-phosphate ⇌ D-xylulose 5-phosphate(2-) in the cytosol. L-ribulose-phosphate 4-epimerase (EC 5.1.3.4), encoded by HGSM_RS00975.
- aldehydo-D-xylose ⇌ D-xylulose in the cytosol. xylose isomerase (EC 5.3.1.5), encoded by HGSM_RS01075.